UDP-N-acetyl-alpha-D-glucosamine biosynthesis in Globicatella sulfidifaciens DSM 15739

Class: Nucleotide-sugar biosynthesis. Proteins placed by automatic annotation (unreviewed entries).

Sub-pathway: UDP-N-acetyl-alpha-D-glucosamine from N-acetyl-alpha-D-glucosamine 1-phosphate
Step 1 of 1: UDP-N-acetylglucosamine diphosphorylase (EC 2.7.7.23); glucosamine-1-phosphate N-acetyltransferase (EC 2.3.1.157). Genes: glmU (SAMN02746011_00584, A0A1T4K7F4)
  N-acetyl-alpha-D-glucosamine 1-phosphate + UTP + H(+) = UDP-N-acetyl-alpha-D-glucosamine + diphosphate [RHEA:13509]
  alpha-D-glucosamine 1-phosphate + acetyl-CoA = N-acetyl-alpha-D-glucosamine 1-phosphate + CoA + H(+) [RHEA:13725]
